Clusters of the STRING functional association network
Organism: Diploscapter pachys
Each line gives the genes, then the name.

WR25_23706 (Uncharacterized protein); WR25_25777 (Uncharacterized protein); WR25_25779 (Uncharacterized protein); WR25_03137 (Uncharacterized protein); WR25_27336 (Uncharacterized protein) -> Sucrose transport, and Transcription elongation factor S-II, central domain superfamily
WR25_20686 (Uncharacterized protein); WR25_23209 (Uncharacterized protein); WR25_21074 (Peptidyl-prolyl cis-trans isomerase); WR25_26562 (Uncharacterized protein); WR25_14203 (STAS domain-containing protein) -> Mixed, incl. Tyrosine phosphatase family, and Rab-like protein 6
WR25_16212 (OMP_b-brl domain-containing protein); WR25_24881 (4HBT domain-containing protein); WR25_18691 (Uncharacterized protein); WR25_10333 (Uncharacterized protein); WR25_10355 (Uncharacterized protein); WR25_02220 (Beta_helix domain-containing protein); WR25_14821 (DUF2807 domain-containing protein); WR25_22863 (TPR_REGION domain-containing protein); WR25_13849 (Uncharacterized protein); WR25_14104 (Uncharacterized protein); WR25_11061 (Uncharacterized protein); WR25_11917 (Uncharacterized protein); WR25_21316 (TonB_C domain-containing protein); WR25_13349 (EamA domain-containing protein); WR25_08165 (Uncharacterized protein); WR25_27116 (Uncharacterized protein); WR25_12717 (DUF87 domain-containing protein); WR25_20167 (Uncharacterized protein); WR25_14049 (Uncharacterized protein); WR25_13624 (FA_desaturase domain-containing protein); WR25_01593 (Uncharacterized protein); WR25_07547 (Uncharacterized protein); WR25_01302 (Cyclic nucleotide-binding domain-containing protein); WR25_23683 (Glyoxalase-like_dom domain-containing protein); WR25_20069 (Ni_hydr_CYTB domain-containing protein); WR25_27178 (Uncharacterized protein); WR25_18818 (Uncharacterized protein); WR25_24156 (Uncharacterized protein); WR25_26716 (IMS_C domain-containing protein); WR25_22204 (Uncharacterized protein); WR25_22203 (OmpA-like domain-containing protein); WR25_25006 (Uncharacterized protein); WR25_07206 (Uncharacterized protein); WR25_05749 (Methyltransf_25 domain-containing protein); WR25_09604 (Peptidase_S24 domain-containing protein); WR25_16531 (CbiA domain-containing protein); WR25_23791 (TMP-TENI domain-containing protein); WR25_06457 (PAC domain-containing protein); WR25_21200 (Uncharacterized protein); WR25_26396 (Uncharacterized protein); WR25_14187 (Uncharacterized protein); WR25_07699 (Uncharacterized protein); WR25_06560 (Uncharacterized protein); WR25_24612 (PNPLA domain-containing protein); WR25_25027 (TonB_C domain-containing protein); WR25_09694 (Uncharacterized protein); WR25_13336 (SPOR domain-containing protein); WR25_08045 (Extensin-like_C domain-containing protein); WR25_21721 (Uncharacterized protein); WR25_01376 (DAO domain-containing protein); WR25_11899 (Uncharacterized protein); WR25_16047 (RibD_C domain-containing protein); WR25_05118 (SRP54_N domain-containing protein); WR25_06502 (LysM domain-containing protein); WR25_11550 (Uncharacterized protein); WR25_21612 (Uncharacterized protein); WR25_22028 (Uncharacterized protein) -> Mostly uncharacterized, incl. Outer membrane protein beta-barrel domain, and Conserved hypothetical protein CHP02001
WR25_16212 (OMP_b-brl domain-containing protein); WR25_24881 (4HBT domain-containing protein); WR25_18691 (Uncharacterized protein); WR25_10333 (Uncharacterized protein); WR25_10355 (Uncharacterized protein); WR25_02220 (Beta_helix domain-containing protein); WR25_14821 (DUF2807 domain-containing protein); WR25_22863 (TPR_REGION domain-containing protein); WR25_13849 (Uncharacterized protein); WR25_14104 (Uncharacterized protein); WR25_11061 (Uncharacterized protein); WR25_11917 (Uncharacterized protein); WR25_21316 (TonB_C domain-containing protein); WR25_08165 (Uncharacterized protein); WR25_27116 (Uncharacterized protein); WR25_12717 (DUF87 domain-containing protein); WR25_14049 (Uncharacterized protein); WR25_13624 (FA_desaturase domain-containing protein); WR25_01593 (Uncharacterized protein); WR25_07547 (Uncharacterized protein); WR25_20069 (Ni_hydr_CYTB domain-containing protein); WR25_27178 (Uncharacterized protein); WR25_18818 (Uncharacterized protein); WR25_24156 (Uncharacterized protein); WR25_26716 (IMS_C domain-containing protein); WR25_22204 (Uncharacterized protein); WR25_22203 (OmpA-like domain-containing protein); WR25_25006 (Uncharacterized protein); WR25_05749 (Methyltransf_25 domain-containing protein); WR25_09604 (Peptidase_S24 domain-containing protein); WR25_16531 (CbiA domain-containing protein); WR25_23791 (TMP-TENI domain-containing protein); WR25_06457 (PAC domain-containing protein); WR25_21200 (Uncharacterized protein); WR25_26396 (Uncharacterized protein); WR25_14187 (Uncharacterized protein); WR25_07699 (Uncharacterized protein); WR25_06560 (Uncharacterized protein); WR25_24612 (PNPLA domain-containing protein); WR25_25027 (TonB_C domain-containing protein); WR25_09694 (Uncharacterized protein); WR25_13336 (SPOR domain-containing protein); WR25_21721 (Uncharacterized protein); WR25_11899 (Uncharacterized protein); WR25_16047 (RibD_C domain-containing protein); WR25_05118 (SRP54_N domain-containing protein); WR25_06502 (LysM domain-containing protein); WR25_11550 (Uncharacterized protein); WR25_21612 (Uncharacterized protein); WR25_22028 (Uncharacterized protein) -> Mostly uncharacterized, incl. Outer membrane protein beta-barrel domain, and Conserved hypothetical protein CHP02001
WR25_16212 (OMP_b-brl domain-containing protein); WR25_24881 (4HBT domain-containing protein); WR25_18691 (Uncharacterized protein); WR25_10333 (Uncharacterized protein); WR25_10355 (Uncharacterized protein); WR25_02220 (Beta_helix domain-containing protein); WR25_14821 (DUF2807 domain-containing protein); WR25_22863 (TPR_REGION domain-containing protein); WR25_13849 (Uncharacterized protein); WR25_14104 (Uncharacterized protein); WR25_11917 (Uncharacterized protein); WR25_21316 (TonB_C domain-containing protein); WR25_12717 (DUF87 domain-containing protein); WR25_14049 (Uncharacterized protein); WR25_13624 (FA_desaturase domain-containing protein); WR25_07547 (Uncharacterized protein); WR25_20069 (Ni_hydr_CYTB domain-containing protein); WR25_18818 (Uncharacterized protein); WR25_22204 (Uncharacterized protein); WR25_22203 (OmpA-like domain-containing protein); WR25_25006 (Uncharacterized protein); WR25_05749 (Methyltransf_25 domain-containing protein); WR25_09604 (Peptidase_S24 domain-containing protein); WR25_16531 (CbiA domain-containing protein); WR25_23791 (TMP-TENI domain-containing protein); WR25_06457 (PAC domain-containing protein); WR25_21200 (Uncharacterized protein); WR25_26396 (Uncharacterized protein); WR25_14187 (Uncharacterized protein); WR25_07699 (Uncharacterized protein); WR25_06560 (Uncharacterized protein); WR25_24612 (PNPLA domain-containing protein); WR25_25027 (TonB_C domain-containing protein); WR25_13336 (SPOR domain-containing protein); WR25_21721 (Uncharacterized protein); WR25_11899 (Uncharacterized protein); WR25_16047 (RibD_C domain-containing protein); WR25_06502 (LysM domain-containing protein); WR25_11550 (Uncharacterized protein); WR25_21612 (Uncharacterized protein) -> Mostly uncharacterized, incl. Outer membrane protein beta-barrel domain, and Conserved hypothetical protein CHP02001
WR25_16212 (OMP_b-brl domain-containing protein); WR25_24881 (4HBT domain-containing protein); WR25_18691 (Uncharacterized protein); WR25_10355 (Uncharacterized protein); WR25_02220 (Beta_helix domain-containing protein); WR25_14821 (DUF2807 domain-containing protein); WR25_22863 (TPR_REGION domain-containing protein); WR25_13849 (Uncharacterized protein); WR25_11917 (Uncharacterized protein); WR25_21316 (TonB_C domain-containing protein); WR25_12717 (DUF87 domain-containing protein); WR25_14049 (Uncharacterized protein); WR25_13624 (FA_desaturase domain-containing protein); WR25_20069 (Ni_hydr_CYTB domain-containing protein); WR25_18818 (Uncharacterized protein); WR25_22204 (Uncharacterized protein); WR25_25006 (Uncharacterized protein); WR25_05749 (Methyltransf_25 domain-containing protein); WR25_09604 (Peptidase_S24 domain-containing protein); WR25_16531 (CbiA domain-containing protein); WR25_23791 (TMP-TENI domain-containing protein); WR25_06457 (PAC domain-containing protein); WR25_21200 (Uncharacterized protein); WR25_26396 (Uncharacterized protein); WR25_07699 (Uncharacterized protein); WR25_06560 (Uncharacterized protein); WR25_24612 (PNPLA domain-containing protein); WR25_25027 (TonB_C domain-containing protein); WR25_13336 (SPOR domain-containing protein); WR25_21721 (Uncharacterized protein); WR25_11899 (Uncharacterized protein); WR25_16047 (RibD_C domain-containing protein); WR25_06502 (LysM domain-containing protein); WR25_11550 (Uncharacterized protein); WR25_21612 (Uncharacterized protein) -> Mostly uncharacterized, incl. TonB, C-terminal, and SPOR domain
WR25_16212 (OMP_b-brl domain-containing protein); WR25_18691 (Uncharacterized protein); WR25_10355 (Uncharacterized protein); WR25_02220 (Beta_helix domain-containing protein); WR25_22863 (TPR_REGION domain-containing protein); WR25_13849 (Uncharacterized protein); WR25_11917 (Uncharacterized protein); WR25_21316 (TonB_C domain-containing protein); WR25_12717 (DUF87 domain-containing protein); WR25_14049 (Uncharacterized protein); WR25_13624 (FA_desaturase domain-containing protein); WR25_18818 (Uncharacterized protein); WR25_22204 (Uncharacterized protein); WR25_25006 (Uncharacterized protein); WR25_09604 (Peptidase_S24 domain-containing protein); WR25_23791 (TMP-TENI domain-containing protein); WR25_21200 (Uncharacterized protein); WR25_26396 (Uncharacterized protein); WR25_07699 (Uncharacterized protein); WR25_06560 (Uncharacterized protein); WR25_24612 (PNPLA domain-containing protein); WR25_25027 (TonB_C domain-containing protein); WR25_13336 (SPOR domain-containing protein); WR25_21721 (Uncharacterized protein); WR25_11899 (Uncharacterized protein); WR25_16047 (RibD_C domain-containing protein); WR25_11550 (Uncharacterized protein); WR25_21612 (Uncharacterized protein) -> Mostly uncharacterized, incl. TonB, C-terminal, and SPOR domain
WR25_18691 (Uncharacterized protein); WR25_10355 (Uncharacterized protein); WR25_02220 (Beta_helix domain-containing protein); WR25_22863 (TPR_REGION domain-containing protein); WR25_11917 (Uncharacterized protein); WR25_21316 (TonB_C domain-containing protein); WR25_12717 (DUF87 domain-containing protein); WR25_14049 (Uncharacterized protein); WR25_13624 (FA_desaturase domain-containing protein); WR25_18818 (Uncharacterized protein); WR25_09604 (Peptidase_S24 domain-containing protein); WR25_23791 (TMP-TENI domain-containing protein); WR25_21200 (Uncharacterized protein); WR25_07699 (Uncharacterized protein); WR25_06560 (Uncharacterized protein); WR25_24612 (PNPLA domain-containing protein); WR25_25027 (TonB_C domain-containing protein); WR25_13336 (SPOR domain-containing protein); WR25_21721 (Uncharacterized protein); WR25_11899 (Uncharacterized protein); WR25_16047 (RibD_C domain-containing protein); WR25_11550 (Uncharacterized protein); WR25_21612 (Uncharacterized protein) -> Mostly uncharacterized, incl. TonB, C-terminal, and SPOR domain
WR25_18691 (Uncharacterized protein); WR25_10355 (Uncharacterized protein); WR25_02220 (Beta_helix domain-containing protein); WR25_22863 (TPR_REGION domain-containing protein); WR25_11917 (Uncharacterized protein); WR25_21316 (TonB_C domain-containing protein); WR25_12717 (DUF87 domain-containing protein); WR25_14049 (Uncharacterized protein); WR25_13624 (FA_desaturase domain-containing protein); WR25_23791 (TMP-TENI domain-containing protein); WR25_06560 (Uncharacterized protein); WR25_24612 (PNPLA domain-containing protein); WR25_25027 (TonB_C domain-containing protein); WR25_21721 (Uncharacterized protein); WR25_11899 (Uncharacterized protein); WR25_16047 (RibD_C domain-containing protein); WR25_11550 (Uncharacterized protein); WR25_21612 (Uncharacterized protein) -> Mostly uncharacterized, incl. TonB, C-terminal, and Thiamine phosphate synthase/TenI
WR25_18691 (Uncharacterized protein); WR25_22863 (TPR_REGION domain-containing protein); WR25_21316 (TonB_C domain-containing protein); WR25_12717 (DUF87 domain-containing protein); WR25_23791 (TMP-TENI domain-containing protein); WR25_24612 (PNPLA domain-containing protein); WR25_25027 (TonB_C domain-containing protein); WR25_11899 (Uncharacterized protein); WR25_16047 (RibD_C domain-containing protein); WR25_11550 (Uncharacterized protein); WR25_21612 (Uncharacterized protein) -> Mixed, incl. TonB, C-terminal, and Thiamine phosphate synthase/TenI
WR25_18691 (Uncharacterized protein); WR25_22863 (TPR_REGION domain-containing protein); WR25_21316 (TonB_C domain-containing protein); WR25_25027 (TonB_C domain-containing protein); WR25_11550 (Uncharacterized protein); WR25_21612 (Uncharacterized protein) -> Mixed, incl. TonB, C-terminal, and DNA glycosylase
WR25_10355 (Uncharacterized protein); WR25_02220 (Beta_helix domain-containing protein); WR25_11917 (Uncharacterized protein); WR25_06560 (Uncharacterized protein); WR25_21721 (Uncharacterized protein) -> Mixed, incl. Right handed beta helix domain, and TonB-dependent receptor-like, beta-barrel domain superfamily
WR25_10333 (Uncharacterized protein); WR25_14104 (Uncharacterized protein); WR25_07547 (Uncharacterized protein); WR25_22203 (OmpA-like domain-containing protein); WR25_14187 (Uncharacterized protein) -> Conserved hypothetical protein CHP02001, and Outer membrane protein beta-barrel domain
WR25_08165 (Uncharacterized protein); WR25_27116 (Uncharacterized protein); WR25_24156 (Uncharacterized protein); WR25_26716 (IMS_C domain-containing protein); WR25_22028 (Uncharacterized protein) -> Mixed, incl. impB/mucB/samB family C-terminal domain, and Putative DNA-binding domain superfamily
WR25_25993 (Uncharacterized protein); WR25_25990 (Uncharacterized protein); WR25_25994 (Uncharacterized protein); WR25_25987 (Uncharacterized protein); WR25_25991 (Uncharacterized protein); WR25_25986 (Peptidase_S26 domain-containing protein); WR25_25989 (Uncharacterized protein); WR25_25995 (TraG_N domain-containing protein) -> Mostly uncharacterized, incl. Peptidase S26
WR25_22233 (Rhomboid domain-containing protein); WR25_17978 (Uncharacterized protein); WR25_10732 (Uncharacterized protein); WR25_13945 (Uncharacterized protein); WR25_11221 (Uncharacterized protein); WR25_19757 (Uncharacterized protein) -> Mostly uncharacterized, incl. Rhomboid family
WR25_13573 (Plug domain-containing protein); WR25_10841 (TonB_dep_Rec domain-containing protein); WR25_19194 (Uncharacterized protein); WR25_26989 (STN domain-containing protein); WR25_21963 (Uncharacterized protein) -> TonB-dependent siderophore receptor, and PepSY-associated TM region
WR25_26125 (Uncharacterized protein); WR25_23635 (Uncharacterized protein); WR25_23817 (Uncharacterized protein); WR25_14736 (Uncharacterized protein); WR25_01333 (Uncharacterized protein); WR25_22168 (Uncharacterized protein); WR25_10762 (Uncharacterized protein); WR25_17379 (Uncharacterized protein); WR25_23132 (Uncharacterized protein); WR25_02525 (Uncharacterized protein); WR25_27284 (Uncharacterized protein); WR25_26343 (Purple acid phosphatase); WR25_22778 (Purple acid phosphatase); WR25_01434 (Uncharacterized protein); WR25_18791 (Thioredoxin domain-containing protein); WR25_18364 (Uncharacterized protein); WR25_05170 (Uncharacterized protein); WR25_09770 (Uncharacterized protein); WR25_20604 (CinA domain-containing protein); WR25_24415 (ANK_REP_REGION domain-containing protein); WR25_12237 (Uncharacterized protein); WR25_26455 (GRIP domain-containing protein); WR25_00029 (Uncharacterized protein); WR25_18723 (Uncharacterized protein); WR25_04448 (Uncharacterized protein); WR25_02449 (Uncharacterized protein); WR25_06377 (ANK_REP_REGION domain-containing protein); WR25_07973 (LMWPc domain-containing protein); WR25_13193 (Uncharacterized protein); WR25_19210 (Metallophos domain-containing protein); WR25_07376 (Uncharacterized protein); WR25_20887 (Uncharacterized protein); WR25_17856 (Uncharacterized protein); WR25_09218 (Uncharacterized protein); WR25_07427 (Uncharacterized protein); WR25_08295 (Uncharacterized protein); WR25_10382 (Purple acid phosphatase); WR25_08320 (Uncharacterized protein); WR25_22996 (Uncharacterized protein); WR25_07400 (Uncharacterized protein); WR25_24867 (Uncharacterized protein); WR25_13214 (Uncharacterized protein); WR25_19274 (Uncharacterized protein); WR25_02827 (Uncharacterized protein); WR25_22054 (Uncharacterized protein); WR25_04513 (Uncharacterized protein); WR25_00996 (Uncharacterized protein); WR25_09455 (Uncharacterized protein); WR25_12704 (Uncharacterized protein); WR25_19102 (Uncharacterized protein); WR25_13157 (ANK_REP_REGION domain-containing protein); WR25_07578 (SH2 domain-containing protein); WR25_13135 (Purple acid phosphatase); WR25_24377 (Purple acid phosphatase); WR25_11056 (Uncharacterized protein); WR25_25171 (Uncharacterized protein); WR25_09209 (Uncharacterized protein) -> Riboflavin metabolism, and Erythrocytes take up oxygen and release carbon dioxide
WR25_22576 (DUF3473 domain-containing protein); WR25_19247 (Glyco_trans_4-like_N domain-containing protein); WR25_12667 (DUF3485 domain-containing protein); WR25_04088 (Uncharacterized protein); WR25_07986 (HTH_8 domain-containing protein) -> Mixed, incl. Helix-turn-helix domain, and Glycosyl transferase 4-like domain
WR25_25852 (Uncharacterized protein); WR25_00229 (Uncharacterized protein); WR25_00227 (Uncharacterized protein); WR25_21719 (Uncharacterized protein); WR25_08049 (MFS domain-containing protein); WR25_07962 (Sacchrp_dh_NADP domain-containing protein); WR25_22162 (Uncharacterized protein); WR25_13186 (SnoaL-like domain-containing protein); WR25_02498 (ABM domain-containing protein); WR25_25766 (AB hydrolase-1 domain-containing protein); WR25_08620 (Uncharacterized protein); WR25_17079 (Uncharacterized protein); WR25_22856 (Uncharacterized protein) -> Mostly uncharacterized, incl. Antibiotic biosynthesis monooxygenase, and EF hand
WR25_25852 (Uncharacterized protein); WR25_00227 (Uncharacterized protein); WR25_21719 (Uncharacterized protein); WR25_08049 (MFS domain-containing protein); WR25_07962 (Sacchrp_dh_NADP domain-containing protein); WR25_22856 (Uncharacterized protein) -> Mixed, incl. Saccharopine dehydrogenase, NADP binding domain, and Protein spinster-like
WR25_26125 (Uncharacterized protein); WR25_23635 (Uncharacterized protein); WR25_23817 (Uncharacterized protein); WR25_01333 (Uncharacterized protein); WR25_10762 (Uncharacterized protein); WR25_02525 (Uncharacterized protein); WR25_27284 (Uncharacterized protein); WR25_26343 (Purple acid phosphatase); WR25_22778 (Purple acid phosphatase); WR25_01434 (Uncharacterized protein); WR25_18791 (Thioredoxin domain-containing protein); WR25_18364 (Uncharacterized protein); WR25_05170 (Uncharacterized protein); WR25_09770 (Uncharacterized protein); WR25_24415 (ANK_REP_REGION domain-containing protein); WR25_12237 (Uncharacterized protein); WR25_26455 (GRIP domain-containing protein); WR25_00029 (Uncharacterized protein); WR25_18723 (Uncharacterized protein); WR25_04448 (Uncharacterized protein); WR25_02449 (Uncharacterized protein); WR25_06377 (ANK_REP_REGION domain-containing protein); WR25_07973 (LMWPc domain-containing protein); WR25_13193 (Uncharacterized protein); WR25_19210 (Metallophos domain-containing protein); WR25_07376 (Uncharacterized protein); WR25_20887 (Uncharacterized protein); WR25_17856 (Uncharacterized protein); WR25_09218 (Uncharacterized protein); WR25_07427 (Uncharacterized protein); WR25_08295 (Uncharacterized protein); WR25_10382 (Purple acid phosphatase); WR25_08320 (Uncharacterized protein); WR25_22996 (Uncharacterized protein); WR25_07400 (Uncharacterized protein); WR25_24867 (Uncharacterized protein); WR25_13214 (Uncharacterized protein); WR25_19274 (Uncharacterized protein); WR25_02827 (Uncharacterized protein); WR25_22054 (Uncharacterized protein); WR25_04513 (Uncharacterized protein); WR25_09455 (Uncharacterized protein); WR25_12704 (Uncharacterized protein); WR25_19102 (Uncharacterized protein); WR25_13157 (ANK_REP_REGION domain-containing protein); WR25_07578 (SH2 domain-containing protein); WR25_13135 (Purple acid phosphatase); WR25_24377 (Purple acid phosphatase); WR25_11056 (Uncharacterized protein); WR25_25171 (Uncharacterized protein); WR25_09209 (Uncharacterized protein) -> Riboflavin metabolism, and Erythrocytes take up oxygen and release carbon dioxide
WR25_04196 (Uncharacterized protein); WR25_12123 (HTH marR-type domain-containing protein); WR25_15881 (N-acetyltransferase domain-containing protein); WR25_06521 (Uncharacterized protein); WR25_06522 (Uncharacterized protein); WR25_18467 (HTH marR-type domain-containing protein); WR25_25861 (Ribosomal_L18e/L15P domain-containing protein); WR25_04709 (PilZ domain-containing protein); WR25_23466 (Clp_N domain-containing protein); WR25_04055 (CobT_C domain-containing protein); WR25_25547 (Uncharacterized protein); WR25_25677 (Uncharacterized protein); WR25_18217 (Uncharacterized protein); WR25_05745 (TolB_N domain-containing protein); WR25_24224 (Lon N-terminal domain-containing protein); WR25_24223 (Uncharacterized protein); WR25_24222 (Helicase C-terminal domain-containing protein); WR25_09999 (Uncharacterized protein); WR25_05609 (YfiO domain-containing protein); WR25_16363 (PpiC domain-containing protein); WR25_16639 (Uncharacterized protein); WR25_26903 (Uncharacterized protein); WR25_22612 (Uncharacterized protein); WR25_24840 (AAA_23 domain-containing protein); WR25_05214 (Uncharacterized protein); WR25_12940 (Uncharacterized protein); WR25_08820 (Extensin-like_C domain-containing protein); WR25_21338 (CarD_TRCF domain-containing protein); WR25_24746 (Uncharacterized protein); WR25_00937 (TRAM domain-containing protein); WR25_23097 (S4 RNA-binding domain-containing protein); WR25_26941 (Peripla_BP_6 domain-containing protein); WR25_02871 (SUA5 domain-containing protein); WR25_12360 (Uncharacterized protein); WR25_26382 (Uncharacterized protein); WR25_10982 (CN hydrolase domain-containing protein); WR25_22671 (Uncharacterized protein); WR25_24060 (Ala_racemase_N domain-containing protein); WR25_06940 (Mitochondrial inner membrane protease subunit) -> Mostly uncharacterized, incl. Transcription regulators MarR/SlyA-like, and Mitochondrial degradosome
WR25_04196 (Uncharacterized protein); WR25_12123 (HTH marR-type domain-containing protein); WR25_15881 (N-acetyltransferase domain-containing protein); WR25_06521 (Uncharacterized protein); WR25_06522 (Uncharacterized protein); WR25_18467 (HTH marR-type domain-containing protein); WR25_25861 (Ribosomal_L18e/L15P domain-containing protein); WR25_04709 (PilZ domain-containing protein); WR25_23466 (Clp_N domain-containing protein); WR25_04055 (CobT_C domain-containing protein); WR25_25547 (Uncharacterized protein); WR25_25677 (Uncharacterized protein); WR25_18217 (Uncharacterized protein); WR25_05745 (TolB_N domain-containing protein); WR25_24224 (Lon N-terminal domain-containing protein); WR25_24223 (Uncharacterized protein); WR25_24222 (Helicase C-terminal domain-containing protein); WR25_09999 (Uncharacterized protein); WR25_05609 (YfiO domain-containing protein); WR25_16639 (Uncharacterized protein); WR25_26903 (Uncharacterized protein); WR25_22612 (Uncharacterized protein); WR25_05214 (Uncharacterized protein); WR25_12940 (Uncharacterized protein); WR25_21338 (CarD_TRCF domain-containing protein); WR25_24746 (Uncharacterized protein); WR25_00937 (TRAM domain-containing protein); WR25_23097 (S4 RNA-binding domain-containing protein); WR25_26941 (Peripla_BP_6 domain-containing protein); WR25_02871 (SUA5 domain-containing protein); WR25_12360 (Uncharacterized protein); WR25_22671 (Uncharacterized protein); WR25_24060 (Ala_racemase_N domain-containing protein); WR25_06940 (Mitochondrial inner membrane protease subunit) -> Mostly uncharacterized, incl. Transcription regulators MarR/SlyA-like, and Mitochondrial degradosome
WR25_04196 (Uncharacterized protein); WR25_15881 (N-acetyltransferase domain-containing protein); WR25_06521 (Uncharacterized protein); WR25_06522 (Uncharacterized protein); WR25_25861 (Ribosomal_L18e/L15P domain-containing protein); WR25_23466 (Clp_N domain-containing protein); WR25_04055 (CobT_C domain-containing protein); WR25_25547 (Uncharacterized protein); WR25_25677 (Uncharacterized protein); WR25_18217 (Uncharacterized protein); WR25_05745 (TolB_N domain-containing protein); WR25_24224 (Lon N-terminal domain-containing protein); WR25_24223 (Uncharacterized protein); WR25_24222 (Helicase C-terminal domain-containing protein); WR25_16639 (Uncharacterized protein); WR25_26903 (Uncharacterized protein); WR25_05214 (Uncharacterized protein); WR25_24746 (Uncharacterized protein); WR25_00937 (TRAM domain-containing protein); WR25_26941 (Peripla_BP_6 domain-containing protein); WR25_02871 (SUA5 domain-containing protein); WR25_12360 (Uncharacterized protein); WR25_22671 (Uncharacterized protein); WR25_24060 (Ala_racemase_N domain-containing protein) -> Mostly uncharacterized, incl. Mitochondrial degradosome, and Alanine racemase, N-terminal
